A KEGG organism pathway
Organism: Zootoca vivipara (common lizard) (Eukaryotes > Animals > Reptiles > Squamata)
Derived from the reference map by orthology, which does not show that the pathway is active here.

[Reaction sequence 1]
Step 1: D-Mannose => D-Mannose 6-phosphate. ATP + D-Mannose <=> ADP + D-Mannose 6-phosphate (R01326, EC 2.7.1.1). Catalysed by hexokinase: HK3 (118080037), HK2 (118087010), HK1 (118096386), 118096387.
Step 2: D-Mannose 6-phosphate <=> D-Mannose 1-phosphate (R01818, EC 5.4.2.8). Catalysed by phosphomannomutase: PMM1 (118091392), PMM2 (118092640).
Step 3: D-Mannose 1-phosphate => GDP-mannose. GTP + D-Mannose 1-phosphate <=> Diphosphate + GDP-mannose (R00885, EC 2.7.7.13). Catalysed by mannose-1-phosphate guanylyltransferase: GMPPB (118080550), GMPPA (118090699).

[Reaction sequence 2]
Step 1: GDP-mannose => GDP-4-dehydro-6-deoxy-D-mannose. GDP-mannose <=> GDP-4-dehydro-6-deoxy-D-mannose + H2O (R00888, EC 4.2.1.47). Catalysed by GDPmannose 4,6-dehydratase: GMDS (118089911).
Step 2: GDP-4-dehydro-6-deoxy-D-mannose => GDP-L-fucose. GDP-L-fucose + NADP+ <=> GDP-4-dehydro-6-deoxy-D-mannose + NADPH + H+ (R05692, EC 1.1.1.271). Catalysed by GDP-L-fucose synthase: GFUS (118090343).

[Further reactions]
D-Fructose 6-phosphate <=> D-Mannose 6-phosphate. D-Mannose 6-phosphate <=> D-Fructose 6-phosphate (R00772, EC 5.3.1.8). Catalysed by mannose-6-phosphate isomerase: MPI (118083698).
D-Fructose => D-Fructose 6-phosphate. ATP + D-Fructose <=> ADP + D-Fructose 6-phosphate (R00760, EC 2.7.1.1). Catalysed by hexokinase: HK3, HK2, HK1, 118096387.
D-Fructose 6-phosphate => D-Fructose 1,6-bisphosphate. ATP + D-Fructose 6-phosphate <=> ADP + D-Fructose 1,6-bisphosphate (R00756, EC 2.7.1.11). Catalysed by 6-phosphofructokinase 1: PFKM (118076624), PFKP (118092381), PFKL (118093383).
D-Fructose 1,6-bisphosphate => D-Fructose 6-phosphate. D-Fructose 1,6-bisphosphate + H2O <=> D-Fructose 6-phosphate + Orthophosphate (R00762, EC 3.1.3.11). Catalysed by fructose-1,6-bisphosphatase I: 118076827, 118076909.
D-Fructose 1,6-bisphosphate <=> D-Glyceraldehyde 3-phosphate. D-Fructose 1,6-bisphosphate <=> Glycerone phosphate + D-Glyceraldehyde 3-phosphate (R01068, EC 4.1.2.13). Catalysed by fructose-bisphosphate aldolase, class I: ALDOA (118094386), ALDOC (118097151), ALDOB (118097859).
D-Glyceraldehyde 3-phosphate <=> Glycerone phosphate (R01015, EC 5.3.1.1). Catalysed by triosephosphate isomerase (TIM): TPI1 (118075206).
beta-D-Fructose 2,6-bisphosphate => D-Fructose 6-phosphate. beta-D-Fructose 2,6-bisphosphate + H2O <=> D-Fructose 6-phosphate + Orthophosphate (R00763, EC 3.1.3.46). Catalysed by 6-phosphofructo-2-kinase / fructose-2,6-biphosphatase 3: PFKFB3 (118090634); fructose-2,6-bisphosphatase: TIGAR (118096409); 6-phosphofructo-2-kinase / fructose-2,6-biphosphatase 1: PFKFB1 (118097638); 6-phosphofructo-2-kinase / fructose-2,6-biphosphatase 2: PFKFB2 (118088578); 6-phosphofructo-2-kinase / fructose-2,6-biphosphatase 4: PFKFB4 (118080645).
D-Fructose => D-Fructose 1-phosphate. ATP + D-Fructose <=> ADP + D-Fructose 1-phosphate (R00866, EC 2.7.1.3). Catalysed by ketohexokinase: KHK (118082918).
D-Fructose 1-phosphate <=> Glycerone phosphate + D-Glyceraldehyde (R02568, EC 4.1.2.13). Catalysed by fructose-bisphosphate aldolase, class I: ALDOA, ALDOC, ALDOB.
D-Glyceraldehyde => D-Glyceraldehyde 3-phosphate. ATP + D-Glyceraldehyde <=> ADP + D-Glyceraldehyde 3-phosphate (R01059, EC 2.7.1.28). Catalysed by triose/dihydroxyacetone kinase / FAD-AMP lyase (cyclizing): TKFC (118089224).
beta-D-Fructose 2,6-bisphosphate => beta-D-Fructose 6-phosphate. beta-D-Fructose 2,6-bisphosphate + H2O <=> beta-D-Fructose 6-phosphate + Orthophosphate (R02731, EC 3.1.3.46). Catalysed by 6-phosphofructo-2-kinase / fructose-2,6-biphosphatase 3: PFKFB3; fructose-2,6-bisphosphatase: TIGAR.
D-Sorbitol <=> D-Fructose. D-Sorbitol + NAD+ <=> D-Fructose + NADH + H+ (R00875, EC 1.1.1.14). Catalysed by L-iditol 2-dehydrogenase: SORD (118093078).
D-Sorbitol <=> alpha-D-Glucose. D-Sorbitol + NADP+ <=> alpha-D-Glucose + NADPH + H+ (R01787, EC 1.1.1.21). Catalysed by aldehyde reductase: 118090994, 118091214.
L-Fucose => L-Fucose 1-phosphate. ATP + L-Fucose <=> ADP + L-Fucose 1-phosphate (R03161, EC 2.7.1.52). Catalysed by fucokinase: FCSK (118087179).
L-Fucose 1-phosphate <=> GDP-L-fucose. GTP + L-Fucose 1-phosphate <=> Diphosphate + GDP-L-fucose (R01951, EC 2.7.7.30). Catalysed by fucose-1-phosphate guanylyltransferase: FPGT (118088797).
L-Fucose => L-Fucono-1,5-lactone. L-Fucose + NAD+ <=> L-Fucono-1,5-lactone + NADH + H+ (R08926, EC 1.1.1.122). Catalysed by D-threo-aldose 1-dehydrogenase: HSD17B14 (118094360).
L-Fuconate => 2-Dehydro-3-deoxy-L-fuconate. L-Fuconate <=> 2-Dehydro-3-deoxy-L-fuconate + H2O (R03688, EC 4.2.1.68). Catalysed by L-fuconate dehydratase: ENOSF1 (118089740).

The pathway described above: Fructose and mannose metabolism - Zootoca vivipara (common lizard)
KEGG pathway zvi00051
Class: Metabolism > Carbohydrate metabolism

[Modules complete in this genome]
GDP-L-Fuc biosynthesis, GDP-Man => GDP-L-Fuc (M01016)
GDP-Man biosynthesis, Man => GDP-Man (M01015)
GDP-Man biosynthesis, Fru-6P => GDP-Man (M01000)
